Organism: Granulicatella elegans ATCC 700633. Proteins placed by automatic annotation (unreviewed entries).

Member: purine-nucleoside phosphorylase (EC 2.4.2.1). Genes: HMPREF0446_00542 (D0BKQ7)
  a purine 2'-deoxy-D-ribonucleoside + phosphate = a purine nucleobase + 2-deoxy-alpha-D-ribose 1-phosphate [RHEA:36431]

Pathway: purine nucleoside salvage (purine metabolism) in Granulicatella elegans ATCC 700633.
